EMBL GEMs Paenibacillus apiarius NRRL B 23460: Folate Metabolism
Organism: Paenibacillus apiarius NRRL B 23460
11 reactions and 9 genes.
The model file names no subsystems; reactions are grouped by the subsystem or pathway that their identifiers have in BiGG, VMH, KEGG or MetaCyc, so a group may be only a fragment of its pathway.

- 2-Amino-4-hydroxy-6-(erythro-1,2,3-trihydroxypropyl)dihydropteridine triphosphate + 3 H2O -> Dihydroneopterin + 2 H+ + 3 Phosphate in the cytosol. Alkaline phosphatase  Dihydroneopterin (EC 3.1.3.1), encoded by WP_087432765.1.
- 7,8-Dihydrofolate + Nicotinamide adenine dinucleotide phosphate <-> Nicotinamide adenine dinucleotide phosphate - reduced + Folate in the cytosol. Dihydrofolate reductase, encoded by WP_087435556.1.
- Glycolaldehyde + H2O + Nicotinamide adenine dinucleotide -> Glycolate + 2 H+ + Nicotinamide adenine dinucleotide - reduced in the cytosol. Glycolaldehyde dehydrogenase (EC 1.2.1.21), no gene assigned.
- ATP + 2 Amino 4 hydroxy 6 hydroxymethyl 7 8 dihydropteridine -> AMP + H+ + 2 Amino 4 hydroxy 6 hydroxymethyl 7 8 dihydropteridine diphosphate in the cytosol. 2-amino-4-hydroxy-6-hydroxymethyldihydropteridine diphosphokinase, encoded by WP_087434360.1.
- 4-Aminobenzoate + 2 Amino 4 hydroxy 6 hydroxymethyl 7 8 dihydropteridine diphosphate -> Dihydropteroate + Diphosphate in the cytosol. Dihydropteroate synthase (EC 2.5.1.15), encoded by WP_087434358.1.
- 5,10-Methylenetetrahydrofolate + Nicotinamide adenine dinucleotide phosphate <-> 5,10-Methenyltetrahydrofolate + Nicotinamide adenine dinucleotide phosphate - reduced in the cytosol. Methylenetetrahydrofolate dehydrogenase (NADP) (EC 1.5.1.5), encoded by WP_087433252.1 or WP_087433752.1.
- H2O + 5,10-Methenyltetrahydrofolate <-> 10-Formyltetrahydrofolate + H+ in the cytosol. Methenyltetrahydrofolate cyclohydrolase (EC 3.5.4.9), encoded by WP_087432317.1 or WP_087433252.1 or WP_087433752.1.
- 10-Formyltetrahydrofolate + H2O -> Formate + H+ + 5,6,7,8-Tetrahydrofolate in the cytosol. Formyltetrahydrofolate deformylase (EC 3.5.1.10), encoded by WP_087435710.1.
- ATP + Formate + 5,6,7,8-Tetrahydrofolate -> 10-Formyltetrahydrofolate + ADP + Phosphate in the cytosol. Formate-tetrahydrofolate ligase (EC 6.3.4.3), encoded by WP_087432317.1 or WP_087433252.1.
- 5,10-Methylenetetrahydrofolate + Nicotinamide adenine dinucleotide -> 5,10-Methenyltetrahydrofolate + Nicotinamide adenine dinucleotide - reduced in the cytosol. Methylenetetrahydrofolate dehydrogenase  NAD (EC 1.5.1.15), encoded by WP_087433252.1.
- 2 H+ + 5,10-Methylenetetrahydrofolate + Nicotinamide adenine dinucleotide phosphate - reduced -> 5-Methyltetrahydrofolate + Nicotinamide adenine dinucleotide phosphate in the cytosol. 5 10 methylenetetrahydrofolatereductase  NADPH (EC 1.5.1.20), encoded by JSQ80_RS20080 [WP_087433069_1].

Genes: WP_087432765.1, WP_087435556.1, WP_087434358.1, WP_087435710.1, WP_087432317.1, WP_087433252.1, WP_087434360.1, WP_087433752.1, JSQ80_RS20080